Organism: Daucus carota
Source: MapMan bin assignment (PLAZA 5.0)

Component MTA (1):
DCAR_006533

Component MTB (1):
DCAR_006428

Regulatory component FIP37 (1):
DCAR_026161

Regulatory component VIR (1):
DCAR_020696

MapMan bin: RNA processing > RNA modification > mRNA methylation > adenosine N6-methylation > adenosine N6-methyltransferase complex
Identifier: 16.5.8.1.1
Parent bin: RNA processing > RNA modification > mRNA methylation > adenosine N6-methylation
Child terms with annotated genes: RNA processing > RNA modification > mRNA methylation > adenosine N6-methylation > adenosine N6-methyltransferase complex > component MTA (1); RNA processing > RNA modification > mRNA methylation > adenosine N6-methylation > adenosine N6-methyltransferase complex > component MTB (1); RNA processing > RNA modification > mRNA methylation > adenosine N6-methylation > adenosine N6-methyltransferase complex > regulatory component FIP37 (1); RNA processing > RNA modification > mRNA methylation > adenosine N6-methylation > adenosine N6-methyltransferase complex > regulatory component VIR (1)
